Lysine biosynthesis II

Organism: Pistacia vera
Source: Plant Reactome R-PVE-1119283; GO: obsolete L-lysine biosynthetic process via diaminopimelate and L-2-acetamido-6-oxoheptanedioate (GO:0033360)

Inferred computationally, by protein orthology, from the curated rice pathway; names of forms and residue numbers follow that pathway's proteins.

Part of: Amino acid biosynthesis

Steps, following the curated links (steps without a link are placed after those that make their inputs):

1. aspartate kinase
L-Asp + ATP => L-aspartyl-4-phosphate + ADP
Compartment: cytosol
Catalyst: aspartate kinase, aspartate kinase activity (EC 2.7.2.4)
Where:
  L-Asp = L-aspartate(1-)
  L-aspartyl-4-phosphate = 4-phospho-L-aspartic acid
  aspartate kinase = any of Homologues of aspartokinase (LOC_OS03G63330.1), EVM0019816
  Homologues of aspartokinase (LOC_OS03G63330.1) = any of LOC116118913, LOC116113811
Next: step 2
Leads on, in another pathway, to: aspartate-semialdehyde dehydrogenase plastidic (in Lysine biosynthesis VI)

2. aspartate-semialdehyde dehydrogenase
L-aspartyl-4-phosphate + NADPH + H+ => L-aspartate-semialdehyde + NADP+ + Pi
Compartment: cytosol
Catalyst: aspartate-semialdehyde dehydrogenase, aspartate-semialdehyde dehydrogenase (NADP+) activity (EC 1.2.1.11)
Where:
  L-aspartate-semialdehyde = L-aspartic 4-semialdehyde
  aspartate-semialdehyde dehydrogenase = any of LOC116107294, LOC116133494
Next: step 3
Leads on, in another pathway, to: homoserine dehydrogenase (in Homoserine biosynthesis)

3. dihydrodipicolinate synthase
L-aspartate-semialdehyde + PYR => L-2,3-dihydrodipicolinate + 2 H2O
Compartment: cytosol
Catalyst: LOC116127401, 4-hydroxy-tetrahydrodipicolinate synthase activity (EC 4.3.3.7)
Where:
  PYR = pyruvate
  L-2,3-dihydrodipicolinate = (S)-2,3-dihydrodipicolinic acid
Next: step 4
Leads on, in another pathway, to: dihydrodipicolinate reductase plastidic (in Lysine biosynthesis VI)

4. dihydrodipicolinate reductase
L-2,3-dihydrodipicolinate + NAD(P)H + H+ => tetrahydrodipicolinate + NAD(P)+
Compartment: cytosol
Catalyst: dihydrodipicolinate reductase, 4-hydroxy-tetrahydrodipicolinate reductase activity (EC 1.17.1.8)
Where:
  NAD(P)H = any of NADH, NADPH
  tetrahydrodipicolinate = (S)-2,3,4,5-tetrahydrodipicolinate(2-)
  NAD(P)+ = any of NAD+, NADP+
  dihydrodipicolinate reductase = any of LOC116138977, LOC116107294, Homologues of dihydrodipicolinate reductase (LOC_OS02G24020.1), Homologues of glyceraldehyde-3-phosphate dehydrogenase (LOC_OS04G40950.1), Homologues of glyceraldehyde-3-phosphate dehydrogenase (LOC_OS06G45590.1), Homologues of glyceraldehyde-3-phosphate dehydrogenase (LOC_OS08G03290.1)
  Homologues of dihydrodipicolinate reductase (LOC_OS02G24020.1) = any of LOC116129125, LOC116141538
  Homologues of glyceraldehyde-3-phosphate dehydrogenase (LOC_OS04G40950.1) = any of LOC116130162, LOC116128411
  Homologues of glyceraldehyde-3-phosphate dehydrogenase (LOC_OS06G45590.1) = any of EVM0004287, LOC116124435
  Homologues of glyceraldehyde-3-phosphate dehydrogenase (LOC_OS08G03290.1) = any of LOC116130162, LOC116128411
Leads on, in another pathway, to: diaminopimelate aminotransferase plastidic (in Lysine biosynthesis VI)

5. diaminopimelate decarboxylase
meso-diaminopimelate => CO2 + L-Lys
Compartment: cytosol
Catalyst: Homologues of pyridoxal-dependent decarboxylase protein (LOC_OS02G24354.1), diaminopimelate decarboxylase activity (EC 4.1.1.20)
Where:
  meso-diaminopimelate = meso-2,6-diaminopimelic acid
  L-Lys = L-lysinium(1+)
  Homologues of pyridoxal-dependent decarboxylase protein (LOC_OS02G24354.1) = any of LOC116126969, LOC116110170

Members (15): EVM0004287, EVM0019816, LOC116107294, LOC116110170, LOC116113811, LOC116118913, LOC116124435, LOC116126969, LOC116127401, LOC116128411, LOC116129125, LOC116130162, LOC116133494, LOC116138977, LOC116141538